Organism: Pseudotabrizicola alkalilacus. Proteins placed by automatic annotation (unreviewed entries).

Sub-pathway: L-lysine from L-alpha-aminoadipate (fungal route)
Step 3 of 3: saccharopine dehydrogenase (NAD(+), L-lysine-forming) (EC 1.5.1.7). Genes: D1012_15500 (A0A411YZG7)
  L-saccharopine + NAD(+) + H2O = L-lysine + 2-oxoglutarate + NADH + H(+) [RHEA:12440]

Pathway: L-lysine biosynthesis via AAA pathway (amino-acid biosynthesis) in Pseudotabrizicola alkalilacus.
